Signaling by FGFR2

Organism: Caenorhabditis elegans
Source: Reactome R-CEL-5654738; GO: fibroblast growth factor receptor signaling pathway (GO:0008543)

Inferred computationally, by protein orthology, from the curated human pathway; names of forms and residue numbers follow that pathway's proteins.

Evidence (PubMed): 15863038, 15863030, 15567848, 19247306, 16597617, 7917292, 12080084, 20602996

Part of: Signaling by FGFR
Contains the pathways:
- Negative regulation of FGFR2 signaling
- FGFR2 alternative splicing
- FGFR2 ligand binding and activation
- Downstream signaling of activated FGFR2

Genes (sub-pathways included) (33): F52C6.3, aap-1, age-1, ama-1, egl-15, egl-17, gtf-2F1, gtf-2F2, hrpa-1, let-60, let-756, mpk-1, ncbp-1, ncbp-2, plc-3, ptb-1, rog-1, rpb-10, rpb-11, rpb-12, rpb-2, rpb-3, rpb-4, rpb-5, rpb-6, rpb-7, rpb-8, rpb-9, sem-5, sli-1, sos-1, ubq-1, ubq-2